Riboflavin biosynthesis in Siculibacillus lacustris

Class: Cofactor biosynthesis. Proteins placed by automatic annotation (unreviewed entries).

Sub-pathway: 2-hydroxy-3-oxobutyl phosphate from D-ribulose 5-phosphate
Step 1 of 1: 3,4-dihydroxy-2-butanone-4-phosphate synthase (EC 4.1.99.12). Genes: ribB (EYW49_19980, A0A4Q9VFN7)
  D-ribulose 5-phosphate = (2S)-2-hydroxy-3-oxobutyl phosphate + formate + H(+) [RHEA:18457]

Sub-pathway: 5-amino-6-(D-ribitylamino)uracil from GTP
Step 2 of 4: diaminohydroxyphosphoribosylaminopyrimidine deaminase (EC 3.5.4.26); 5-amino-6-(5-phosphoribosylamino)uracil reductase (EC 1.1.1.193). Genes: ribD (EYW49_05545, A0A4Q9VUB3)
  2,5-diamino-6-hydroxy-4-(5-phosphoribosylamino)-pyrimidine + H2O + H(+) = 5-amino-6-(5-phospho-D-ribosylamino)uracil + NH4(+) [RHEA:21868]
  5-amino-6-(5-phospho-D-ribitylamino)uracil + NADP(+) = 5-amino-6-(5-phospho-D-ribosylamino)uracil + NADPH + H(+) [RHEA:17845]

Sub-pathway: riboflavin from 2-hydroxy-3-oxobutyl phosphate and 5-amino-6-(D-ribitylamino)uracil
Step 1 of 2: 6,7-dimethyl-8-ribityllumazine synthase (EC 2.5.1.78). Genes: ribH (EYW49_05535, A0A4V2KU23)
  (2S)-2-hydroxy-3-oxobutyl phosphate + 5-amino-6-(D-ribitylamino)uracil = 6,7-dimethyl-8-(1-D-ribityl)lumazine + phosphate + 2 H2O + H(+) [RHEA:26152]
